Organism: Halolactibacillus alkaliphilus. Proteins placed by automatic annotation (unreviewed entries).

Sub-pathway: N(2)-acetyl-L-ornithine from L-glutamate
Step 1 of 4: amino-acid N-acetyltransferase (EC 2.3.1.1); glutamate N-acetyltransferase (EC 2.3.1.35). Genes: argJ (HAL01_04020, A0A511WYY4)
  L-glutamate + acetyl-CoA = N-acetyl-L-glutamate + CoA + H(+) [RHEA:24292]
  N(2)-acetyl-L-ornithine + L-glutamate = N-acetyl-L-glutamate + L-ornithine [RHEA:15349]
Step 2 of 4: acetylglutamate kinase (EC 2.7.2.8). Genes: argB (HAL01_04030, A0A511WXV4)
  N-acetyl-L-glutamate + ATP = N-acetyl-L-glutamyl 5-phosphate + ADP [RHEA:14629]
Step 3 of 4: N-acetyl-gamma-glutamyl-phosphate reductase (EC 1.2.1.38). Genes: argC (HAL01_04010, A0A511WY71)
  N-acetyl-L-glutamate 5-semialdehyde + phosphate + NADP(+) = N-acetyl-L-glutamyl 5-phosphate + NADPH + H(+) [RHEA:21588]
Step 4 of 4: acetylornithine transaminase (EC 2.6.1.11). Genes: argD (HAL01_04040, A0A511WXV2)
  N(2)-acetyl-L-ornithine + 2-oxoglutarate = N-acetyl-L-glutamate 5-semialdehyde + L-glutamate [RHEA:18049]

Sub-pathway: carbamoyl phosphate from bicarbonate
Step 1 of 1: carbamoyl-phosphate synthase (glutamine-hydrolyzing) (EC 6.3.5.5). Genes: carA_1 (HAL01_01840, A0A511WX82), carA_2 (HAL01_10470, A0A511X0V9)
  hydrogencarbonate + L-glutamine + 2 ATP + H2O = carbamoyl phosphate + L-glutamate + 2 ADP + phosphate + 2 H(+) [RHEA:18633]
  L-glutamine + H2O = L-glutamate + NH4(+) [RHEA:15889]
Step 1 of 1: carbamoyl-phosphate synthase (glutamine-hydrolyzing) (EC 6.3.5.5); carbamoyl-phosphate synthase (ammonia) (EC 6.3.4.16). Genes: carB_1 (HAL01_01850, A0A511WYQ1), carB_2 (HAL01_10480, A0A511X0W1)
  hydrogencarbonate + L-glutamine + 2 ATP + H2O = carbamoyl phosphate + L-glutamate + 2 ADP + phosphate + 2 H(+) [RHEA:18633]
  hydrogencarbonate + NH4(+) + 2 ATP = carbamoyl phosphate + 2 ADP + phosphate + 2 H(+) [RHEA:18029]

Sub-pathway: L-arginine from L-ornithine and carbamoyl phosphate
Step 2 of 3: argininosuccinate synthase (EC 6.3.4.5). Genes: argG (HAL01_10450, A0A511X0X8)
  L-citrulline + L-aspartate + ATP = 2-(N(omega)-L-arginino)succinate + AMP + diphosphate + H(+) [RHEA:10932]
Step 3 of 3: argininosuccinate lyase (EC 4.3.2.1). Genes: argH (HAL01_10460, A0A511X0V4)
  2-(N(omega)-L-arginino)succinate = fumarate + L-arginine [RHEA:24020]

Not placed at a step:
Other members. Genes: argR (HAL01_16890, A0A511X2S9)

Pathway: L-arginine biosynthesis (amino-acid biosynthesis) in Halolactibacillus alkaliphilus.
